Slc10a1
Organism: Rattus norvegicus (translated from human by orthology)
Evidence: text mining, prediction, high-throughput screens or automatic expansion of pathway diagrams; not curated as such by hand
Identifier: P26435
Protein name: Hepatic sodium/bile acid cotransporter

Text-mined or predicted regulation:
1. Nr1h4 represses transcription of Slc10a1 [ExTRI, GEREDB; PMID 12483266, 21330447]
2. A6HJ62 induces transcription of Slc10a1 [ExTRI; PMID 12547402]
3. A6K7B1 represses transcription of Slc10a1 [ExTRI, GEREDB; PMID 14701722]
4. Hhex induces transcription of Slc10a1 [ExTRI; PMID 10915644]
5. Jun (Transcription factor Jun) induces transcription of Slc10a1 [ExTRI; PMID 12105223]
6. Spi1 induces transcription of Slc10a1 [ExTRI; PMID 21330447]